# Carbohydrate metabolism > starch metabolism > degradation > hydrolysis and phosphorolysis > starch-debranching activities > pullulanase (PU1)

Organism: Saccharum spontaneum
Source: MapMan bin assignment (PLAZA 5.0)

Genes assigned to this bin (5):
- Sspon.05G0014490-1A
- Sspon.05G0014490-1P
- Sspon.05G0014490-3C
- Sspon.05G0014500-1A
- Sspon.05G0014500-2B

Identifier: 3.2.3.3.2.2
Parent bin: Carbohydrate metabolism > starch metabolism > degradation > hydrolysis and phosphorolysis > starch-debranching activities
